Fatty acid elongation in Geobacillus sp. (strain Y4.1MC1)
Subsystem of Path2Models BMID000000140751, a genome-scale metabolic model of Geobacillus sp. (strain Y4.1MC1). It holds 25 reactions and 19 genes.
The model assigns no subsystems; reactions are grouped by the KEGG pathway of their KEGG reaction, so a group may be only a fragment of its pathway. Arrows are two-way because the pipeline did not curate directions.

1. butanoyl-CoA:acetyl-CoA C-butanoyltransferase, EC 2.3.1.155, 2.3.1.16, 2.3.1.9
   CoA + 3-oxohexanoyl-CoA ⇌ acetyl-CoA(4-) + butanoyl-CoA  (intracellular)
   Genes: GY4MC1_2258 or GY4MC1_3739 or GY4MC1_0495

2. Hexanoyl-CoA:acetyl-CoA C-acyltransferase, EC 2.3.1.155, 2.3.1.16, 2.3.1.9
   CoA + 3-oxooctanoyl-CoA ⇌ acetyl-CoA(4-) + hexanoyl-CoA  (intracellular)
   Genes: GY4MC1_0495

3. Octanoyl-CoA:acetyl-CoA C-acyltransferase, EC 2.3.1.155, 2.3.1.16, 2.3.1.9
   CoA + 3-oxodecanoyl-CoA ⇌ acetyl-CoA(4-) + octanoyl-CoA(4-)  (intracellular)
   Genes: GY4MC1_0495

4. Decanoyl-CoA:acetyl-CoA C-acyltransferase, EC 2.3.1.155, 2.3.1.16, 2.3.1.9
   CoA + 3-oxolauroyl-CoA ⇌ acetyl-CoA(4-) + decanoyl-CoA  (intracellular)
   Genes: GY4MC1_0495

5. Lauroyl-CoA:acetyl-CoA C-acyltransferase, EC 2.3.1.155, 2.3.1.16, 2.3.1.9
   CoA + 3-oxotetradecanoyl-CoA ⇌ acetyl-CoA(4-) + lauroyl-CoA(4-)  (intracellular)
   Genes: GY4MC1_0495

6. myristoyl-CoA:acetylCoA C-myristoyltransferase, EC 2.3.1.155, 2.3.1.16, 2.3.1.9
   CoA + 3-oxopalmitoyl-CoA(4-) ⇌ acetyl-CoA(4-) + myristoyl-CoA(4-)  (intracellular)
   Genes: GY4MC1_0495

7. trans-Tetradec-2-enoyl-CoA reductase, EC 1.3.1.38, 1.3.1.8
   H(+) + NADPH + trans-tetradec-2-enoyl-CoA ⇌ myristoyl-CoA(4-) + NADP(+)  (intracellular)
   Genes: GY4MC1_2869

8. hexadecanoyl-CoA:NADP+ trans-2-oxidoreductase, EC 1.3.1.38, 1.3.1.8
   H(+) + (E)-hexadec-2-enoyl-CoA + NADPH ⇌ NADP(+) + palmitoyl-CoA  (intracellular)
   Genes: GY4MC1_2869

9. trans-Dodec-2-enoyl-CoA reductase, EC 1.3.1.38, 1.3.1.8
   H(+) + NADPH + trans-dodec-2-enoyl-CoA(4-) ⇌ lauroyl-CoA(4-) + NADP(+)  (intracellular)
   Genes: GY4MC1_2869

10. trans-Dec-2-enoyl-CoA reductase, EC 1.3.1.38, 1.3.1.8
   H(+) + trans-dec-2-enoyl-CoA + NADPH ⇌ decanoyl-CoA + NADP(+)  (intracellular)
   Genes: GY4MC1_2869

11. trans-Oct-2-enoyl-CoA reductase, EC 1.3.1.38, 1.3.1.8
   H(+) + NADPH + trans-oct-2-enoyl-CoA ⇌ octanoyl-CoA(4-) + NADP(+)  (intracellular)
   Genes: GY4MC1_2869

12. trans-Hex-2-enoyl-CoA reductase, EC 1.3.1.38, 1.3.1.8
   H(+) + NADPH + trans-hex-2-enoyl-CoA ⇌ NADP(+) + hexanoyl-CoA  (intracellular)
   Genes: GY4MC1_2869

13. Palmitoyl-CoA hydrolase, EC 3.1.2.2, 3.1.2.22
   H2O + palmitoyl-CoA ⇌ H(+) + palmitate + CoA  (intracellular)
   Genes: GY4MC1_0877 or GY4MC1_3141 or MetaCyc_GHT2_801_MONOMER

14. (S)-hydroxyhexanoyl-CoA:NAD+ oxidoreductase, EC 1.1.1.211, 1.1.1.35
   H(+) + NADH(2-) + 3-oxohexanoyl-CoA ⇌ (S)-3-hydroxyhexanoyl-CoA + NAD(+)  (intracellular)
   Genes: GY4MC1_0494

15. (S)-Hydroxyhexanoyl-CoA hydro-lyase, EC 4.2.1.-, 4.2.1.17, 4.2.1.74
   H2O + trans-hex-2-enoyl-CoA ⇌ (S)-3-hydroxyhexanoyl-CoA  (intracellular)
   Genes: GY4MC1_0879 or GY4MC1_1489

16. (S)-hydroxyoctanoyl-CoA:NAD+ oxidoreductase, EC 1.1.1.211, 1.1.1.35
   H(+) + NADH(2-) + 3-oxooctanoyl-CoA ⇌ (S)-3-hydroxyoctanoyl-CoA + NAD(+)  (intracellular)
   Genes: GY4MC1_0494

17. (S)-Hydroxyoctanoyl-CoA hydro-lyase, EC 4.2.1.17, 4.2.1.74
   H2O + trans-oct-2-enoyl-CoA ⇌ (S)-3-hydroxyoctanoyl-CoA  (intracellular)
   Genes: GY4MC1_0879 or GY4MC1_1489

18. (S)-hydroxydecanoyl-CoA:NAD+ oxidoreductase, EC 1.1.1.211, 1.1.1.35
   H(+) + NADH(2-) + 3-oxodecanoyl-CoA ⇌ (S)-3-hydroxydecanoyl-CoA + NAD(+)  (intracellular)
   Genes: GY4MC1_0494

19. (S)-Hydroxydecanoyl-CoA hydro-lyase, EC 4.2.1.17, 4.2.1.74
   H2O + trans-dec-2-enoyl-CoA ⇌ (S)-3-hydroxydecanoyl-CoA  (intracellular)
   Genes: GY4MC1_0879 or GY4MC1_1489 or MetaCyc_GHT2_939_MONOMER or MetaCyc_GHT2_1560_MONOMER or MetaCyc_GHT2_1561_MONOMER or MetaCyc_GHT2_1565_MONOMER or MetaCyc_GHT2_1775_MONOMER or MetaCyc_GHT2_2279_MONOMER or MetaCyc_GHT2_2340_MONOMER or MetaCyc_GHT2_2497_MONOMER or MetaCyc_GHT2_2867_MONOMER

20. (S)-3-hydroxydodecanoyl-CoA:NAD+ oxidoreductase, EC 1.1.1.211, 1.1.1.35
   H(+) + NADH(2-) + 3-oxolauroyl-CoA ⇌ (S)-3-hydroxylauroyl-CoA + NAD(+)  (intracellular)
   Genes: GY4MC1_0494

21. (S)-3-Hydroxydodecanoyl-CoA hydro-lyase, EC 4.2.1.17, 4.2.1.74
   H2O + trans-dodec-2-enoyl-CoA(4-) ⇌ (S)-3-hydroxylauroyl-CoA  (intracellular)
   Genes: GY4MC1_0879 or GY4MC1_1489

22. (S)-3-Hydroxytetradecanoyl-CoA:NAD+ oxidoreductase, EC 1.1.1.211, 1.1.1.35
   H(+) + NADH(2-) + 3-oxotetradecanoyl-CoA ⇌ (S)-3-hydroxytetradecanoyl-CoA + NAD(+)  (intracellular)
   Genes: GY4MC1_0494

23. (S)-3-Hydroxytetradecanoyl-CoA hydro-lyase, EC 4.2.1.17, 4.2.1.74
   H2O + trans-tetradec-2-enoyl-CoA ⇌ (S)-3-hydroxytetradecanoyl-CoA  (intracellular)
   Genes: GY4MC1_0879 or GY4MC1_1489

24. (S)-3-Hydroxyhexadecanoyl-CoA:NAD+ oxidoreductase, EC 1.1.1.211, 1.1.1.35
   H(+) + NADH(2-) + 3-oxopalmitoyl-CoA(4-) ⇌ NAD(+) + (S)-3-hydroxypalmitoyl-CoA  (intracellular)
   Genes: GY4MC1_0494

25. (S)-3-Hydroxyhexadecanoyl-CoA hydro-lyase, EC 4.2.1.17, 4.2.1.74
   H2O + (E)-hexadec-2-enoyl-CoA ⇌ (S)-3-hydroxypalmitoyl-CoA  (intracellular)
   Genes: GY4MC1_0879 or GY4MC1_1489